# RNA biosynthesis > RNA polymerase II-dependent transcription > transcription elongation > PAF1C transcription initiation and elongation complex

Organism: Zostera marina
Source: MapMan bin assignment (PLAZA 5.0)

RNA biosynthesis > RNA polymerase II-dependent transcription > transcription elongation > PAF1C transcription initiation and elongation complex > component ELF7/PAF1 (1):
- Zosma01g27340

RNA biosynthesis > RNA polymerase II-dependent transcription > transcription elongation > PAF1C transcription initiation and elongation complex > component VIP4/LEO1 (1):
- Zosma06g22400

RNA biosynthesis > RNA polymerase II-dependent transcription > transcription elongation > PAF1C transcription initiation and elongation complex > component VIP5/RTF1 (1):
- Zosma03g30790

RNA biosynthesis > RNA polymerase II-dependent transcription > transcription elongation > PAF1C transcription initiation and elongation complex > component VIP6/CTR9 (1):
Zosma02g19960

RNA biosynthesis > RNA polymerase II-dependent transcription > transcription elongation > PAF1C transcription initiation and elongation complex > component CDC73/PHP (1):
- Zosma04g00480

RNA biosynthesis > RNA polymerase II-dependent transcription > transcription elongation > PAF1C transcription initiation and elongation complex > component VIP3/SKI8 (1):
- Zosma03g19170

Identifier: 15.3.5.1
Parent bin: RNA biosynthesis > RNA polymerase II-dependent transcription > transcription elongation
Child terms with annotated genes: RNA biosynthesis > RNA polymerase II-dependent transcription > transcription elongation > PAF1C transcription initiation and elongation complex > component ELF7/PAF1 (1); RNA biosynthesis > RNA polymerase II-dependent transcription > transcription elongation > PAF1C transcription initiation and elongation complex > component VIP4/LEO1 (1); RNA biosynthesis > RNA polymerase II-dependent transcription > transcription elongation > PAF1C transcription initiation and elongation complex > component VIP5/RTF1 (1); RNA biosynthesis > RNA polymerase II-dependent transcription > transcription elongation > PAF1C transcription initiation and elongation complex > component VIP6/CTR9 (1); RNA biosynthesis > RNA polymerase II-dependent transcription > transcription elongation > PAF1C transcription initiation and elongation complex > component CDC73/PHP (1); RNA biosynthesis > RNA polymerase II-dependent transcription > transcription elongation > PAF1C transcription initiation and elongation complex > component VIP3/SKI8 (1)
